Ascorbate and aldarate metabolism - Corynebacterium gottingense
KEGG pathway cgoi00053
Organism: Corynebacterium gottingense (Prokaryotes > Bacteria > Actinomycetota > Corynebacterium)
Projected from a reference pathway through KEGG orthologs, so not all of it need apply to this organism.
Only part of this genome's gene assignments is listed here.
Class: Metabolism > Carbohydrate metabolism

Reactions:
UDP-glucose => UDP-glucuronate. UDP-glucose + H2O + 2 NAD+ <=> UDP-glucuronate + 2 NADH + 2 H+ (R00286, EC 1.1.1.22). Catalysed by UDPglucose 6-dehydrogenase: tuaD (CGOTT_10630).
